A KEGG organism pathway
Organism: Brettanomyces nanus (Eukaryotes > Fungi > Ascomycetes > Pichiomycetes)
Projected from a reference pathway through KEGG orthologs, so not all of it need apply to this organism.

## Reactions
- Ammonia => L-Glutamine. ATP + L-Glutamate + Ammonia <=> ADP + Orthophosphate + L-Glutamine (R00253, EC 6.3.1.2). Catalysed by glutamine synthetase: GLN1 (FOA43_002388).
- L-Glutamate <=> Ammonia. L-Glutamate + NAD+ + H2O <=> 2-Oxoglutarate + Ammonia + NADH + H+ (R00243, EC 1.4.1.2). Catalysed by glutamate dehydrogenase: FOA43_004607.
- L-Glutamate <=> Ammonia. L-Glutamate + NADP+ + H2O <=> 2-Oxoglutarate + Ammonia + NADPH + H+ (R00248, EC 1.4.1.4). Catalysed by glutamate dehydrogenase (NADP+): FOA43_001210.
- L-Glutamine => L-Glutamate. 2 L-Glutamate + NAD+ <=> L-Glutamine + 2-Oxoglutarate + NADH + H+ (R00093, EC 1.4.1.14). Catalysed by glutamate synthase (NADH): GLT1 (FOA43_002177).
- CO2 => HCO3-. HCO3- + H+ <=> CO2 + H2O (R10092, EC 4.2.1.1). Catalysed by carbonic anhydrase: FOA43_003266.

Name of this pathway: Nitrogen metabolism - Brettanomyces nanus
KEGG pathway bnn00910
Class: Metabolism > Energy metabolism

The biological process of the nitrogen cycle is a complex interplay among different microorganisms catalyzing different reactions, where nitrogen is found in various oxidation states ranging from +5 in nitrate to -3 in ammonia. The core nitrogen cycle involves four reduction pathways and two oxidation pathways. Nitrogen fixation is the process of reducing atmospheric molecular nitrogen to ammonia, a biologically useful reduced form incorporated into amino acids and other vital compounds. The ability of fixing atmospheric nitrogen by the nitrogenase enzyme complex is present in restricted prokaryotes (diazotrophs). The other reduction pathways are assimilatory nitrate reduction and dissimilatory nitrate reduction both for conversion to ammonia, and denitrification. Denitrification is a respiration in which nitrate or nitrite is reduced as a terminal electron acceptor under low oxygen or anoxic conditions, producing gaseous nitrogen compounds (N2, NO and N2O) to the atmosphere. The two oxidation pathways are nitrification and anaerobic ammonium oxidation (anammox). Nitrification is the oxidation of ammonia (NH3) with oxygen into nitrite followed by the oxidation of nitrite into nitrate. The first step is performed by ammonia-oxidizing microorganisms (e.g., Nitrosomonas and Nitrosococcus) and the second step by nitrite-oxidizing microorganisms (e.g., Nitrobacter). Anammox is a biochemical process of oxidizing ammonium (NH4+) into dinitrogen gas (N2) using nitrite as an electron acceptor. It occurs in the anammoxosome, a membrane bound compartment inside the cytoplasm, of anammox bacteria (e.g., Planctomycetes).
